# Purine metabolism - Corynebacterium cystitidis
KEGG pathway ccys00230
Organism: Corynebacterium cystitidis (Prokaryotes > Bacteria > Actinomycetota > Corynebacterium)
Genes are placed on KEGG's reference pathway by orthology. The organism may not use every step.
Class: Metabolism > Nucleotide metabolism

De novo purine biosynthesis, PRPP + glutamine => IMP (module M00048, complete in this genome)
1. 5-Phospho-alpha-D-ribose 1-diphosphate + L-Glutamine => 5-Phosphoribosylamine. 5-Phosphoribosylamine + Diphosphate + L-Glutamate <=> L-Glutamine + 5-Phospho-alpha-D-ribose 1-diphosphate + H2O (R01072, EC 2.4.2.14). Catalysed by amidophosphoribosyltransferase: purF (SAMEA4530656_0240).
2. 5-Phosphoribosylamine => 5'-Phosphoribosylglycinamide. ATP + 5-Phosphoribosylamine + Glycine <=> ADP + Orthophosphate + 5'-Phosphoribosylglycinamide (R04144, EC 6.3.4.13). Catalysed by phosphoribosylamine---glycine ligase: purD (SAMEA4530656_0221).
3. 5'-Phosphoribosylglycinamide => 5'-Phosphoribosyl-N-formylglycinamide. 10-Formyltetrahydrofolate + 5'-Phosphoribosylglycinamide <=> Tetrahydrofolate + 5'-Phosphoribosyl-N-formylglycinamide (R04325, EC 2.1.2.2). Catalysed by phosphoribosylglycinamide formyltransferase 1: purN (SAMEA4530656_1626). Alternatively: Formate + ATP + 5'-Phosphoribosylglycinamide <=> ADP + Orthophosphate + 5'-Phosphoribosyl-N-formylglycinamide (R06974, EC 6.3.1.21). Catalysed by phosphoribosylglycinamide formyltransferase 2: purT (SAMEA4530656_0113).
4. 5'-Phosphoribosyl-N-formylglycinamide => 2-(Formamido)-N1-(5'-phosphoribosyl)acetamidine. ATP + 5'-Phosphoribosyl-N-formylglycinamide + L-Glutamine + H2O <=> ADP + Orthophosphate + 2-(Formamido)-N1-(5'-phosphoribosyl)acetamidine + L-Glutamate (R04463, EC 6.3.5.3). Catalysed by phosphoribosylformylglycinamidine synthase: purL (SAMEA4530656_1887).
5. 2-(Formamido)-N1-(5'-phosphoribosyl)acetamidine => Aminoimidazole ribotide. ATP + 2-(Formamido)-N1-(5'-phosphoribosyl)acetamidine <=> ADP + Orthophosphate + Aminoimidazole ribotide (R04208, EC 6.3.3.1). Catalysed by phosphoribosylformylglycinamidine cyclo-ligase: purM (SAMEA4530656_0241).
6. Aminoimidazole ribotide => 5-Carboxyamino-1-(5-phospho-D-ribosyl)imidazole. ATP + Aminoimidazole ribotide + HCO3- <=> ADP + Orthophosphate + 5-Carboxyamino-1-(5-phospho-D-ribosyl)imidazole (R07404, EC 6.3.4.18). Catalysed by 5-(carboxyamino)imidazole ribonucleotide synthase: purK (SAMEA4530656_1789).
7. 5-Carboxyamino-1-(5-phospho-D-ribosyl)imidazole <=> 1-(5-Phospho-D-ribosyl)-5-amino-4-imidazolecarboxylate (R07405, EC 5.4.99.18). Catalysed by 5-(carboxyamino)imidazole ribonucleotide mutase: purE (SAMEA4530656_1788).
8. 1-(5-Phospho-D-ribosyl)-5-amino-4-imidazolecarboxylate <=> 1-(5'-Phosphoribosyl)-5-amino-4-(N-succinocarboxamide)-imidazole. ATP + 1-(5-Phospho-D-ribosyl)-5-amino-4-imidazolecarboxylate + L-Aspartate <=> ADP + Orthophosphate + 1-(5'-Phosphoribosyl)-5-amino-4-(N-succinocarboxamide)-imidazole (R04591, EC 6.3.2.6). Catalysed by phosphoribosylaminoimidazole-succinocarboxamide synthase: purC (SAMEA4530656_0227).
9. 1-(5'-Phosphoribosyl)-5-amino-4-(N-succinocarboxamide)-imidazole <=> 1-(5'-Phosphoribosyl)-5-amino-4-imidazolecarboxamide. 1-(5'-Phosphoribosyl)-5-amino-4-(N-succinocarboxamide)-imidazole <=> Fumarate + 1-(5'-Phosphoribosyl)-5-amino-4-imidazolecarboxamide (R04559, EC 4.3.2.2). Catalysed by adenylosuccinate lyase: purB (SAMEA4530656_0223).
10. 1-(5'-Phosphoribosyl)-5-amino-4-imidazolecarboxamide => 1-(5'-Phosphoribosyl)-5-formamido-4-imidazolecarboxamide. 10-Formyltetrahydrofolate + 1-(5'-Phosphoribosyl)-5-amino-4-imidazolecarboxamide <=> Tetrahydrofolate + 1-(5'-Phosphoribosyl)-5-formamido-4-imidazolecarboxamide (R04560, EC 2.1.2.3). Catalysed by phosphoribosylaminoimidazolecarboxamide formyltransferase / IMP cyclohydrolase: purH (SAMEA4530656_1625).
11. 1-(5'-Phosphoribosyl)-5-formamido-4-imidazolecarboxamide <=> IMP. IMP + H2O <=> 1-(5'-Phosphoribosyl)-5-formamido-4-imidazolecarboxamide (R01127, EC 3.5.4.10). Catalysed by phosphoribosylaminoimidazolecarboxamide formyltransferase / IMP cyclohydrolase: purH.

Guanine ribonucleotide biosynthesis, IMP => GDP,GTP (module M00050, complete in this genome)
1. IMP => Xanthosine 5'-phosphate. IMP + NAD+ + H2O <=> Xanthosine 5'-phosphate + NADH + H+ (R01130, EC 1.1.1.205). Catalysed by IMP dehydrogenase: SAMEA4530656_1944, guaB (SAMEA4530656_1945).
2. Xanthosine 5'-phosphate => GMP. ATP + Xanthosine 5'-phosphate + Ammonia <=> AMP + Diphosphate + GMP (R01230, EC 6.3.5.2). Catalysed by GMP synthase (glutamine-hydrolysing): guaA_1 (SAMEA4530656_1065), guaA_2 (SAMEA4530656_1943). Alternatively: ATP + Xanthosine 5'-phosphate + L-Glutamine + H2O <=> AMP + Diphosphate + GMP + L-Glutamate (R01231, EC 6.3.5.2). Catalysed by GMP synthase (glutamine-hydrolysing): guaA_1, guaA_2.
3. GMP <=> GDP. ATP + GMP <=> ADP + GDP (R00332, EC 2.7.4.8). Catalysed by guanylate kinase: gmk (SAMEA4530656_1019).
4. GDP <=> GTP. ATP + GDP <=> ADP + GTP (R00330, EC 2.7.4.6). Catalysed by nucleoside-diphosphate kinase: ndk (SAMEA4530656_0435).

Adenine ribonucleotide biosynthesis, IMP => ADP,ATP (module M00049, complete in this genome)
1. IMP => N6-(1,2-Dicarboxyethyl)-AMP. GTP + IMP + L-Aspartate <=> GDP + Orthophosphate + N6-(1,2-Dicarboxyethyl)-AMP (R01135, EC 6.3.4.4). Catalysed by adenylosuccinate synthase: purA (SAMEA4530656_0112).
2. N6-(1,2-Dicarboxyethyl)-AMP => AMP. N6-(1,2-Dicarboxyethyl)-AMP <=> Fumarate + AMP (R01083, EC 4.3.2.2). Catalysed by adenylosuccinate lyase: purB.
3. AMP <=> ADP. ATP + AMP <=> 2 ADP (R00127, EC 2.7.4.3). Catalysed by adenylate kinase: adk (SAMEA4530656_2000).
4. ADP <=> ATP. ATP + NDP <=> ADP + Nucleoside triphosphate (R00331, EC 2.7.4.6). Catalysed by nucleoside-diphosphate kinase: ndk.

Deoxyribonucleotide biosynthesis, ADP/GDP/CDP/UDP => dATP/dGTP/dCTP/dUTP (module M00053, complete in this genome)
1. ADP => dADP. dADP + Thioredoxin disulfide + H2O <=> Thioredoxin + ADP (R02017, EC 1.17.4.1). Catalysed by ribonucleoside-diphosphate reductase alpha chain: nrdE1 (SAMEA4530656_0311); ribonucleoside-diphosphate reductase beta chain: nrdF_1 (SAMEA4530656_0314), nrdF_2 (SAMEA4530656_2652).
2. dADP <=> dATP. ATP + dADP <=> ADP + dATP (R01137, EC 2.7.4.6). Catalysed by nucleoside-diphosphate kinase: ndk.
3. New starting compound: GDP => dGDP. dGDP + Thioredoxin disulfide + H2O <=> GDP + Thioredoxin (R02019, EC 1.17.4.1). Catalysed by ribonucleoside-diphosphate reductase alpha chain: nrdE1; ribonucleoside-diphosphate reductase beta chain: nrdF_1, nrdF_2.
4. dGDP <=> dGTP. ATP + dGDP <=> ADP + dGTP (R01857, EC 2.7.4.6). Catalysed by nucleoside-diphosphate kinase: ndk.
5. New starting compound: CDP => dCDP. dCDP + Thioredoxin disulfide + H2O <=> Thioredoxin + CDP (R02024, EC 1.17.4.1). Catalysed by ribonucleoside-diphosphate reductase alpha chain: nrdE1; ribonucleoside-diphosphate reductase beta chain: nrdF_1, nrdF_2.
6. dCDP => dCTP. ATP + dCDP <=> ADP + dCTP (R02326, EC 2.7.4.6). Catalysed by nucleoside-diphosphate kinase: ndk.
7. New starting compound: UDP => dUDP. dUDP + Thioredoxin disulfide + H2O <=> Thioredoxin + UDP (R02018, EC 1.17.4.1). Catalysed by ribonucleoside-diphosphate reductase alpha chain: nrdE1; ribonucleoside-diphosphate reductase beta chain: nrdF_1, nrdF_2.
8. dUDP => dUTP. ATP + dUDP <=> ADP + dUTP (R02331, EC 2.7.4.6). Catalysed by nucleoside-diphosphate kinase: ndk.

Adenine ribonucleotide degradation, AMP => Urate (module M00958, partly present)
1. AMP => IMP. Reaction R00181. No gene is listed for this step.
2. IMP => Inosine. IMP + H2O <=> Inosine + Orthophosphate (R01126, EC 3.1.3.5). Catalysed by 5'-nucleotidase: nagD_1 (SAMEA4530656_0630).
3. From the substrate of step 1: AMP => Adenosine. AMP + H2O <=> Adenosine + Orthophosphate (R00183, EC 3.1.3.5). Catalysed by 5'-nucleotidase: nagD_1.
4. Adenosine => Inosine. Adenosine + H2O <=> Inosine + Ammonia (R01560, EC 3.5.4.4). Catalysed by purine-nucleoside/S-methyl-5'-thioadenosine phosphorylase / adenosine deaminase: yfiH (SAMEA4530656_0737).
5. Inosine <=> Hypoxanthine. Inosine + Orthophosphate <=> Hypoxanthine + alpha-D-Ribose 1-phosphate (R01863, EC 2.4.2.1). Catalysed by purine-nucleoside/S-methyl-5'-thioadenosine phosphorylase / adenosine deaminase: yfiH.
6. Hypoxanthine => Xanthine. Reaction R01768 or R01769. No gene is listed for this step.
7. Xanthine => Urate. Reaction R02103 or R02107. No gene is listed for this step.

Guanine ribonucleotide degradation, GMP => Urate (module M00959, partly present)
1. GMP => Guanosine. GMP + H2O <=> Guanosine + Orthophosphate (R01227, EC 3.1.3.5). Catalysed by 5'-nucleotidase: nagD_1.
2. Guanosine <=> Guanine. Guanosine + Orthophosphate <=> Guanine + alpha-D-Ribose 1-phosphate (R02147, EC 2.4.2.1). Catalysed by purine-nucleoside/S-methyl-5'-thioadenosine phosphorylase / adenosine deaminase: yfiH.
3. Guanine => Xanthine. Reaction R01676. No gene is listed for this step.
4. Xanthine => Urate. Reaction R02103 or R02107. No gene is listed for this step.

Further reactions
D-Ribose 5-phosphate => 5-Phospho-alpha-D-ribose 1-diphosphate. ATP + D-Ribose 5-phosphate <=> AMP + 5-Phospho-alpha-D-ribose 1-diphosphate (R01049, EC 2.7.6.1). Catalysed by ribose-phosphate pyrophosphokinase: prs (SAMEA4530656_1524).
1-(5'-Phosphoribosyl)-5-amino-4-imidazolecarboxamide <=> 5-Amino-4-imidazolecarboxyamide. 1-(5'-Phosphoribosyl)-5-amino-4-imidazolecarboxamide + Diphosphate <=> 5-Amino-4-imidazolecarboxyamide + 5-Phospho-alpha-D-ribose 1-diphosphate (R04378, EC 2.4.2.7). Catalysed by adenine phosphoribosyltransferase: apt (SAMEA4530656_0980).
AMP => Adenine. AMP + H2O <=> Adenine + D-Ribose 5-phosphate (R00182, EC 3.2.2.4). Catalysed by AMP nucleosidase: amn (SAMEA4530656_2459).
Hypoxanthine => IMP. IMP + Diphosphate <=> Hypoxanthine + 5-Phospho-alpha-D-ribose 1-diphosphate (R01132, EC 2.4.2.8). Catalysed by hypoxanthine phosphoribosyltransferase: hpt (SAMEA4530656_0168).
dAMP <=> dADP. ATP + dAMP <=> ADP + dADP (R01547, EC 2.7.4.3). Catalysed by adenylate kinase: adk.
dAMP <=> Deoxyadenosine. dAMP + H2O <=> Deoxyadenosine + Orthophosphate (R02088, EC 3.1.3.5). Catalysed by 5'-nucleotidase: nagD_1.
AMP <=> Adenine. AMP + Diphosphate <=> Adenine + 5-Phospho-alpha-D-ribose 1-diphosphate (R00190, EC 2.4.2.7). Catalysed by adenine phosphoribosyltransferase: apt.
Inosine => Hypoxanthine. Inosine + H2O <=> Hypoxanthine + D-Ribose (R01770, EC 3.2.2.2). Catalysed by inosine/uridine nucleosidase: rihB (SAMEA4530656_2258).
Adenosine <=> Adenine. Adenosine + Orthophosphate <=> Adenine + alpha-D-Ribose 1-phosphate (R01561, EC 2.4.2.1). Catalysed by purine-nucleoside/S-methyl-5'-thioadenosine phosphorylase / adenosine deaminase: yfiH.
Xanthine => Xanthosine 5'-phosphate. Xanthosine 5'-phosphate + Diphosphate <=> Xanthine + 5-Phospho-alpha-D-ribose 1-diphosphate (R02142, EC 2.4.2.8). Catalysed by hypoxanthine phosphoribosyltransferase: hpt.
Xanthosine 5'-phosphate => Xanthosine. Xanthosine 5'-phosphate + H2O <=> Xanthosine + Orthophosphate (R02719, EC 3.1.3.5). Catalysed by 5'-nucleotidase: nagD_1.
Urea => HCO3- + Ammonia. Urea + 2 H2O <=> HCO3- + 2 Ammonia (R13420, EC 3.5.1.5). Catalysed by urease subunit alpha: ureC (SAMEA4530656_2580); urease subunit beta: ureB (SAMEA4530656_2581); urease subunit gamma: ureA (SAMEA4530656_2582).
ADP => P1,P4-Bis(5'-adenosyl)tetraphosphate. ADP + ATP <=> Orthophosphate + P1,P4-Bis(5'-adenosyl)tetraphosphate (R00126, EC 2.7.7.53). Catalysed by ATP adenylyltransferase: SAMEA4530656_0966.
ATP => 3',5'-Cyclic AMP. ATP <=> 3',5'-Cyclic AMP + Diphosphate (R00089, EC 4.6.1.1). Catalysed by adenylate cyclase: cyaB (SAMEA4530656_2279).
ATP => dATP. ATP + Formate <=> dATP + CO2 + H2O (R11634, EC 1.1.98.6). Catalysed by ribonucleoside-triphosphate reductase (formate): nrdD (SAMEA4530656_0358).
Guanine => GMP. GMP + Diphosphate <=> Guanine + 5-Phospho-alpha-D-ribose 1-diphosphate (R01229, EC 2.4.2.8). Catalysed by hypoxanthine phosphoribosyltransferase: hpt.
dGTP => dGMP. dGTP + H2O <=> dGMP + Diphosphate (R01855, EC 3.6.1.-). Catalysed by XTP/dITP diphosphohydrolase: SAMEA4530656_0329.
dGMP <=> Deoxyguanosine. dGMP + H2O <=> Deoxyguanosine + Orthophosphate (R01968, EC 3.1.3.5). Catalysed by 5'-nucleotidase: nagD_1.
dGMP <=> dGDP. ATP + dGMP <=> ADP + dGDP (R02090, EC 2.7.4.8). Catalysed by guanylate kinase: gmk.
N6-Succino-2-amino-2'-deoxyadenylate => dZMP. N6-Succino-2-amino-2'-deoxyadenylate <=> dZMP + Fumarate (R12851, EC 4.3.2.2). Catalysed by adenylosuccinate lyase: purB.
dZMP => dZDP. dZMP + ATP <=> dZDP + ADP (R12852, EC 2.7.4.8). Catalysed by guanylate kinase: gmk.
dZDP => dZTP. dZDP + ATP <=> dZTP + ADP (R12853, EC 2.7.4.6). Catalysed by nucleoside-diphosphate kinase: ndk.
dGTP => Deoxyguanosine. dGTP + H2O <=> Deoxyguanosine + Triphosphate (R01856, EC 3.1.5.1). Catalysed by dGTPase: dgt (SAMEA4530656_0522).
GTP => Guanosine 3'-diphosphate 5'-triphosphate. ATP + GTP <=> AMP + Guanosine 3'-diphosphate 5'-triphosphate (R00429, EC 2.7.6.5). Catalysed by GTP diphosphokinase / guanosine-3',5'-bis(diphosphate) 3'-diphosphatase: relA (SAMEA4530656_0981).
Guanosine 3'-diphosphate 5'-triphosphate <=> Guanosine 3',5'-bis(diphosphate). Guanosine 3'-diphosphate 5'-triphosphate + H2O <=> Guanosine 3',5'-bis(diphosphate) + Orthophosphate (R03409, EC 3.6.1.11, 3.6.1.40). Catalysed by exopolyphosphatase / guanosine-5'-triphosphate,3'-diphosphate pyrophosphatase: gppA (SAMEA4530656_0546), ppx1 (SAMEA4530656_2177).
Guanosine 3',5'-bis(diphosphate) <=> GDP. Guanosine 3',5'-bis(diphosphate) + H2O <=> GDP + Diphosphate (R00336, EC 3.1.7.2). Catalysed by GTP diphosphokinase / guanosine-3',5'-bis(diphosphate) 3'-diphosphatase: relA.
GTP => 3',5'-Cyclic GMP. GTP <=> 3',5'-Cyclic GMP + Diphosphate (R00434, EC 4.6.1.1). Catalysed by adenylate cyclase: cyaB.
GTP => dGTP. GTP + Formate <=> dGTP + CO2 + H2O (R11633, EC 1.1.98.6). Catalysed by ribonucleoside-triphosphate reductase (formate): nrdD.
IDP <=> ITP. ATP + IDP <=> ADP + ITP (R00722, EC 2.7.4.6). Catalysed by nucleoside-diphosphate kinase: ndk.
ITP => IMP. ITP + H2O <=> IMP + Diphosphate (R00720, EC 3.6.1.66). Catalysed by XTP/dITP diphosphohydrolase: SAMEA4530656_0329.
alpha-D-Ribose 1-phosphate <=> D-Ribose 5-phosphate (R01057, EC 5.4.2.2). Catalysed by phosphoglucomutase: pgm (SAMEA4530656_0298).
XTP => Xanthosine 5'-phosphate. XTP + H2O <=> Xanthosine 5'-phosphate + Diphosphate (R02720, EC 3.6.1.66). Catalysed by XTP/dITP diphosphohydrolase: SAMEA4530656_0329.
dIDP <=> dITP. ATP + dIDP <=> ADP + dITP (R03530, EC 2.7.4.6). Catalysed by nucleoside-diphosphate kinase: ndk.
dITP => 2'-Deoxyinosine 5'-phosphate. dITP + H2O <=> 2'-Deoxyinosine 5'-phosphate + Diphosphate (R03531, EC 3.6.1.66). Catalysed by XTP/dITP diphosphohydrolase: SAMEA4530656_0329.
Sulfate => Adenylyl sulfate. ATP + Sulfate <=> Diphosphate + Adenylyl sulfate (R00529, EC 2.7.7.4). Catalysed by sulfate adenylyltransferase subunit 1: cysNC (SAMEA4530656_0005); sulfate adenylyltransferase subunit 2: cysD (SAMEA4530656_0004).
Adenylyl sulfate => P1,P4-Bis(5'-adenosyl)tetraphosphate. Adenylyl sulfate + ATP <=> Sulfate + P1,P4-Bis(5'-adenosyl)tetraphosphate (R01618, EC 2.7.7.53). Catalysed by ATP adenylyltransferase: SAMEA4530656_0966.

Modules complete in this genome
De novo purine biosynthesis, PRPP + glutamine => IMP (M00048)
Adenine ribonucleotide biosynthesis, IMP => ADP,ATP (M00049)
Guanine ribonucleotide biosynthesis, IMP => GDP,GTP (M00050)
Deoxyribonucleotide biosynthesis, ADP/GDP/CDP/UDP => dATP/dGTP/dCTP/dUTP (M00053)
PRPP biosynthesis, ribose-5P => PRPP (M00005)
